EMBL GEMs Polynucleobacter asymbioticus QLW P1DMWA 1: Glycolysis / Gluconeogenesis
Organism: Polynucleobacter asymbioticus QLW P1DMWA 1
14 reactions and 18 genes.
The model file names no subsystems; reactions are grouped by the subsystem or pathway that their identifiers have in BiGG, VMH, KEGG or MetaCyc, so a group may be only a fragment of its pathway.

1. Enolase (ENO), EC 4.2.1.11
   D-Glycerate 2-phosphate ⇌ H2O + Phosphoenolpyruvate  (cytosol)
   Genes: WP_011902788.1

2. Pyruvate kinase (PYK), EC 2.7.1.40
   ADP + H+ + Phosphoenolpyruvate → ATP + Pyruvate  (cytosol)
   Genes: WP_011902247.1 or WP_011903652.1

3. Pyruvate dehydrogenase (PDH), EC 2.3.1.12
   CoA + NAD+ + Pyruvate → Acetyl-CoA + CO2 + NADH  (cytosol)
   Genes: (WP_011902577.1 and WP_011902578.1 and WP_011902579.1) or (WP_011902577.1 and WP_011902578.1 and WP_011902685.1) or (WP_011902578.1 and WP_011902579.1 and WP_011903388.1)

4. Phosphoenolpyruvate synthase (PPS), EC 2.7.9.2
   ATP + H2O + Pyruvate → AMP + 2 H+ + Phosphoenolpyruvate + Phosphate  (cytosol)
   Genes: WP_011903270.1

5. Fructose-bisphosphate aldolase (FBA), EC 4.1.2.13
   D-Fructose 1,6-bisphosphate ⇌ Dihydroxyacetone phosphate + Glyceraldehyde 3-phosphate  (cytosol)
   Genes: WP_011903651.1

6. Triose-phosphate isomerase (TPI), EC 5.3.1.1
   Dihydroxyacetone phosphate ⇌ Glyceraldehyde 3-phosphate  (cytosol)
   Genes: WP_011902894.1

7. Fructose 6-phosphate aldolase (F6PA), EC 4.1.2
   D-Fructose 6-phosphate ⇌ Dihydroxyacetone + Glyceraldehyde 3-phosphate  (cytosol)

8. Glyceraldehyde-3-phosphate dehydrogenase (GAPD), EC 1.2.1.59
   Glyceraldehyde 3-phosphate + NAD+ + Phosphate ⇌ 3-Phospho-D-glyceroyl phosphate + H+ + NADH  (cytosol)
   Genes: WP_011902074.1

9. Phosphoglycerate kinase (PGK), EC 2.7.2.3
   3-Phospho-D-glycerate + ATP ⇌ 3-Phospho-D-glyceroyl phosphate + ADP  (cytosol)
   Genes: WP_011902894.1 or WP_011903653.1

10. Fructose-bisphosphatase (FBP), EC 3.1.3.11
   D-Fructose 1,6-bisphosphate + H2O → D-Fructose 6-phosphate + Phosphate  (cytosol)
   Genes: WP_011902512.1

11. Glucose 6 phosphate isomerase (G6PI3), EC 5.3.1.9
   Beta D glucose 6 phosphate ⇌ D-Fructose 6-phosphate  (cytosol)
   Genes: WP_011902932.1

12. Glucose-6-phosphate isomerase (PGI), EC 5.3.1.9
   D-Glucose 6-phosphate ⇌ D-Fructose 6-phosphate  (cytosol)
   Genes: WP_011902932.1

13. PEPCK re (PEPCK_re), EC 4.1.1.32
   GTP + Oxaloacetate → CO2 + GDP + Phosphoenolpyruvate  (cytosol)
   Genes: WP_011903917.1

14. Phosphoglycerate mutase (PGM), EC 5.4.2.12
   D-Glycerate 2-phosphate ⇌ 3-Phospho-D-glycerate  (cytosol)
   Genes: WP_011903783.1 or WP_011903873.1

Genes: WP_011902788.1, WP_011903651.1, WP_011902512.1, WP_011902932.1, WP_011902074.1, WP_011902577.1, WP_011902578.1, WP_011902579.1, WP_011902685.1, WP_011903388.1, WP_011903917.1, WP_011902894.1, WP_011903653.1, WP_011903783.1, WP_011903873.1, WP_011903270.1, WP_011902247.1, WP_011903652.1